Organism: Magnolia biondii
Source: MapMan bin assignment (PLAZA 5.0)

Genes assigned to this bin (1):
- MBI04_g06223_MAGBIO

MapMan bin: Protein biosynthesis > translation elongation > eEF5 poly-P/G elongation factor activity > regulatory eEF5 hypusination > deoxyhypusine synthase
Identifier: 17.5.3.2.1
Parent bin: Protein biosynthesis > translation elongation > eEF5 poly-P/G elongation factor activity > regulatory eEF5 hypusination
